Organism: Nocardia ninae NBRC 108245. Proteins placed by automatic annotation (unreviewed entries).

Member: glycerol-3-phosphate dehydrogenase [NAD(P)(+)] (EC 1.1.1.94); glycerol-3-phosphate dehydrogenase (NAD(+)) (EC 1.1.1.8). Genes: gpsA (NN4_67420, A0A511MNP2)
  sn-glycerol 3-phosphate + NAD(+) = dihydroxyacetone phosphate + NADH + H(+) [RHEA:11092]
  sn-glycerol 3-phosphate + NADP(+) = dihydroxyacetone phosphate + NADPH + H(+) [RHEA:11096]

Pathway: glycerophospholipid metabolism (membrane lipid metabolism) in Nocardia ninae NBRC 108245.
